AMP biosynthesis via de novo pathway in Elizabethkingia argenteiflava

Class: Purine metabolism. Proteins placed by automatic annotation (unreviewed entries).

Sub-pathway: AMP from IMP
Step 1 of 2: adenylosuccinate synthase (EC 6.3.4.4). Genes: purA (GNY06_06555, A0A845PTA5)
  IMP + L-aspartate + GTP = N(6)-(1,2-dicarboxyethyl)-AMP + GDP + phosphate + 2 H(+) [RHEA:15753]
Step 2 of 2: adenylosuccinate lyase (EC 4.3.2.2). Genes: GNY06_09210 (A0A845PTI2)
  N(6)-(1,2-dicarboxyethyl)-AMP = fumarate + AMP [RHEA:16853]
  (2S)-2-[5-amino-1-(5-phospho-beta-D-ribosyl)imidazole-4-carboxamido]succinate = 5-amino-1-(5-phospho-beta-D-ribosyl)imidazole-4-carboxamide + fumarate [RHEA:23920]
